Pathway: Aminobenzoate degradation - Enterobacter intestinihominis
KEGG pathway eit00627
Organism: Enterobacter intestinihominis (Prokaryotes > Bacteria > Enterobacteria > Enterobacter)
The steps and any description are KEGG's general ones. This genome's genes are matched to them by orthology.
Only part of this genome's gene assignments is listed here.
Class: Metabolism > Xenobiotics biodegradation and metabolism

Reactions:
Benzoyl phosphate => Benzoate. Benzoyl phosphate + H2O <=> Benzoate + Orthophosphate (R01421, EC 3.6.1.7). Catalysed by acylphosphatase: yccX (ACN6BD_07715).
